RNA polymerase - Protobothrops mucrosquamatus (Taiwan habu)
KEGG pathway pmur03020
Organism: Protobothrops mucrosquamatus (Taiwan habu) (Eukaryotes > Animals > Reptiles > Squamata)
The steps and any description are KEGG's general ones. This genome's genes are matched to them by orthology.
Class: Genetic Information Processing > Transcription

## Genes
POLR1H (107298029): DNA-directed RNA polymerase I subunit RPA12 [K03000]
POLR1B (107296311): DNA-directed RNA polymerase I subunit RPA2 [K03002; EC 2.7.7.6]
POLR1F (107282966): DNA-directed RNA polymerase I subunit RPA43 [K03004]
POLR1E (107291249): DNA-directed RNA polymerase I subunit RPA49 [K03005]
POLR2A (107295439): DNA-directed RNA polymerase II subunit RPB1 [K03006; EC 2.7.7.6]
POLR2J (107297548): DNA-directed RNA polymerase II subunit RPB11 [K03008]
POLR2K (107285231): DNA-directed RNA polymerases I, II, and III subunit RPABC4 [K03009]
POLR2C (107295249): DNA-directed RNA polymerase II subunit RPB3 [K03011]
POLR2D (107287669): DNA-directed RNA polymerase II subunit RPB4 [K03012]
POLR2E (107282243): DNA-directed RNA polymerases I, II, and III subunit RPABC1 [K03013]
POLR2F (107288624): DNA-directed RNA polymerases I, II, and III subunit RPABC2 [K03014]
POLR2G (107292417): DNA-directed RNA polymerase II subunit RPB7 [K03015]
POLR2H (107298410): DNA-directed RNA polymerases I, II, and III subunit RPABC3 [K03016]
POLR2I (107291975): DNA-directed RNA polymerase II subunit RPB9 [K03017]
POLR3A (107297399): DNA-directed RNA polymerase III subunit RPC1 [K03018; EC 2.7.7.6]
107301301: DNA-directed RNA polymerase III subunit RPC1 [K03018; EC 2.7.7.6]
POLR3K (107283973): DNA-directed RNA polymerase III subunit RPC11 [K03019]
107293164: DNA-directed RNA polymerases I and III subunit RPAC2 [K03020]
POLR3B (107289579): DNA-directed RNA polymerase III subunit RPC2 [K03021; EC 2.7.7.6]
POLR3H (107291872): DNA-directed RNA polymerase III subunit RPC8 [K03022]
POLR3C (107288085): DNA-directed RNA polymerase III subunit RPC3 [K03023]
POLR3GL (107295518): DNA-directed RNA polymerase III subunit RPC7 [K03024]
POLR3F (107288769): DNA-directed RNA polymerase III subunit RPC6 [K03025]
POLR1C (107289316): DNA-directed RNA polymerases I and III subunit RPAC1 [K03027]
POLR3E (107292099): DNA-directed RNA polymerase III subunit RPC5 [K14721]
CRCP (107287154): DNA-directed RNA polymerase III subunit RPC9 [K25304]
POLR1G (107285641): DNA-directed RNA polymerase I subunit RPA34 [K25436]
